One subsystem of AGORA2 Bifidobacterium thermophilum RBL67, a genome-scale metabolic model of Bifidobacterium thermophilum RBL67, version 2.01: 16 reactions and 15 genes.

reaction | equation | compartment | EC | gene rule | PMID
L-aspartate oxidase | L-aspartate + H2O + O2 → Hydrogen peroxide + Ammonium + Oxaloacetate | cytosol | 1.4.3.16 | g.31452.CDS.1681 | -
L-aspartate oxidase | L-aspartate + O2 → Hydrogen peroxide + H+ + Iminoaspartate | cytosol | 1.4.3.16 | 1254439.12.1303.peg | -
quinolinate synthase | Dihydroxyacetone phosphate + Iminoaspartate → 2 H2O + phosphate + quinolinate(2-) | cytosol | 4.1.99.- | 1254439.12.1302.peg | -
Nicotinate-Nucleotide Diphosphorylase (Carboxylating) | 2 H+ + 5-Phospho-alpha-D-ribose 1-diphosphate + quinolinate(2-) → CO2 + Nicotinate D-ribonucleotide + Diphosphate | cytosol | 2.4.2.19 | 1254439.12.1304.peg | -
Nicotinate-Nucleotide Adenylyltransferase | ATP + H+ + Nicotinate D-ribonucleotide → Deamino-NAD+ + Diphosphate | cytosol | 2.7.7.1, 2.7.7.18 | 1254439.12.1729_4.peg | -
NAD synthase (nh3) | ATP + Deamino-NAD+ + Ammonium → AMP + H+ + NAD+ + Diphosphate | cytosol | 6.3.1.5, 6.3.5.1 | 1254439.12.761.peg | -
NAD Synthase (Glutamine-Hydrolysing) | ATP + Deamino-NAD+ + L-glutamine + H2O → AMP + L-glutamate + H+ + NAD+ + Diphosphate | cytosol | 6.3.5.1 | g.31452.CDS.492 | -
Nicotinate-nucleotide dimethylbenzimidazole phosphoribosyltransferase | 5,6-Dimethylbenzimidazole + Nicotinate D-ribonucleotide → N1-(5-Phospho-alpha-D-ribosyl)-5,6-dimethylbenzimidazole + H+ + Nicotinate | cytosol | 2.4.2.21 | - | -
NAPRTase | H+ + Nicotinate + 5-Phospho-alpha-D-ribose 1-diphosphate → Nicotinate D-ribonucleotide + Diphosphate | cytosol | 2.4.2.11 | g.31452.CDS.851 | -
L-aspartate oxidase | L-aspartate + FMN → Reduced FMN + H+ + Iminoaspartate | cytosol | 1.4.3.16 | 1254439.12.peg.1303 | -
NAD Kinase | ATP + NAD+ → ADP + H+ + NADP+ | cytosol | 2.7.1.23 | g.31452.CDS.1834 | -
NAD kinase (dTTP) | dTTP + NAD+ → dTDP + H+ + NADP+ | cytosol | 2.7.1.23 | g.31452.CDS.1834 | -
nicotinamide-nucleotide adenylyltransferase | ATP + H+ + NMN → NAD+ + Diphosphate | cytosol | 2.7.7.1, 2.7.7.18 | g.31452.CDS.1830 | -
NMN phosphatase | ADP + H+ + NMN → ATP + N-Ribosylnicotinamide | cytosol | 3.1.3.2 | g.31452.CDS.1354 | -
NAD(P) transhydrogenase (B-specific) | NAD+ + NADPH ⇌ NADH + NADP+ | cytosol | 1.6.1.1 | (g.31452.CDS.222 or g.31452.CDS.79) or g.31452.CDS.664 | -
NAD(P) transhydrogenase | 2 H+ [extracellular space] + NADH [cytosol] + NADP+ [cytosol] → 2 H+ [cytosol] + NAD+ [cytosol] + NADPH [cytosol] | several | 1.6.1.1 | (g.31452.CDS.222 or g.31452.CDS.79) and g.31452.CDS.664 | -

Genes: g.31452.CDS.1681, 1254439.12.1303.peg, 1254439.12.peg.1303, g.31452.CDS.1834, 1254439.12.761.peg, g.31452.CDS.492, g.31452.CDS.851, g.31452.CDS.1830, g.31452.CDS.1354, 1254439.12.1729_4.peg, 1254439.12.1304.peg, 1254439.12.1302.peg, g.31452.CDS.222, g.31452.CDS.79, g.31452.CDS.664

Subsystem: NAD metabolism